Protein biosynthesis > ribosome biogenesis > rRNA biosynthesis > rRNA processing factor (IRP1)
Eragrostis curvula, MapMan bin assignment (PLAZA 5.0)

Identifier: 17.1.1.4
Parent bin: Protein biosynthesis > ribosome biogenesis > rRNA biosynthesis

Genes assigned to this bin (4):
EJB05_56359, EJB05_48103, EJB05_37322, EJB05_37601
